Porphyrin metabolism - Candidatus Protochlamydia amoebophila
KEGG pathway pcu00860
Organism: Candidatus Protochlamydia amoebophila (Prokaryotes > Bacteria > Chlamydiota > Protochlamydia)
Derived from the reference map by orthology, which does not show that the pathway is active here.
Class: Metabolism > Metabolism of cofactors and vitamins

Heme biosynthesis, plants and bacteria, glutamate => heme (module M00121, complete in this genome)
Step 1: L-Glutamate => L-Glutamyl-tRNA(Glu). tRNA(Glu) + L-Glutamate + ATP <=> L-Glutamyl-tRNA(Glu) + Diphosphate + AMP (R05578, EC 6.1.1.17). Catalysed by glutamyl-tRNA synthetase: PC_RS01185.
Step 2: L-Glutamyl-tRNA(Glu) => (S)-4-Amino-5-oxopentanoate. L-Glutamyl-tRNA(Glu) + NADPH + H+ <=> (S)-4-Amino-5-oxopentanoate + tRNA(Glu) + NADP+ (R04109, EC 1.2.1.70). Catalysed by glutamyl-tRNA reductase: PC_RS01705.
Step 3: (S)-4-Amino-5-oxopentanoate => 5-Aminolevulinate. 5-Aminolevulinate <=> (S)-4-Amino-5-oxopentanoate (R02272, EC 5.4.3.8). Catalysed by glutamate-1-semialdehyde 2,1-aminomutase: PC_RS08370.
Step 4: 5-Aminolevulinate => Porphobilinogen. 2 5-Aminolevulinate <=> Porphobilinogen + 2 H2O (R00036, EC 4.2.1.24). Catalysed by porphobilinogen synthase: PC_RS00445.
Step 5: Porphobilinogen => Hydroxymethylbilane. 4 Porphobilinogen + H2O <=> Hydroxymethylbilane + 4 Ammonia (R00084, EC 2.5.1.61). Catalysed by hydroxymethylbilane synthase: PC_RS01325.
Step 6: Hydroxymethylbilane => Uroporphyrinogen III. Hydroxymethylbilane <=> Uroporphyrinogen III + H2O (R03165, EC 4.2.1.75). Catalysed by uroporphyrinogen-III synthase: PC_RS01320.
Step 7: Uroporphyrinogen III => Coproporphyrinogen III. Uroporphyrinogen III <=> Coproporphyrinogen III + 4 CO2 (R03197, EC 4.1.1.37). Catalysed by uroporphyrinogen decarboxylase: PC_RS07260.
Step 8: Coproporphyrinogen III => Protoporphyrinogen IX. Coproporphyrinogen III + Oxygen <=> Protoporphyrinogen IX + 2 CO2 + 2 H2O (R03220, EC 1.3.3.3). Catalysed by coproporphyrinogen III oxidase: PC_RS09470.
Step 9: Protoporphyrinogen IX => Protoporphyrin. Protoporphyrinogen IX + 3 Oxygen <=> Protoporphyrin + 3 Hydrogen peroxide (R03222, EC 1.3.3.4). Catalysed by protoporphyrinogen/coproporphyrinogen III oxidase: PC_RS07255.
Step 10: Protoporphyrin => Heme. Protoporphyrin + Fe2+ <=> Heme + 2 H+ (R00310, EC 4.98.1.1). Catalysed by protoporphyrin/coproporphyrin ferrochelatase: PC_RS07460.

Heme biosynthesis, bacteria, glutamyl-tRNA => coproporphyrin III => heme (module M00926, partly present)
Step 1: L-Glutamyl-tRNA(Glu) => (S)-4-Amino-5-oxopentanoate. Reaction R04109 (PC_RS01705), as in step 2 of module M00121.
Step 2: (S)-4-Amino-5-oxopentanoate => 5-Aminolevulinate. Reaction R02272 (PC_RS08370), as in step 3 of module M00121.
Step 3: 5-Aminolevulinate => Porphobilinogen. Reaction R00036 (PC_RS00445), as in step 4 of module M00121.
Step 4: Porphobilinogen => Hydroxymethylbilane. Reaction R00084 (PC_RS01325), as in step 5 of module M00121.
Step 5: Hydroxymethylbilane => Uroporphyrinogen III. Reaction R03165 (PC_RS01320), as in step 6 of module M00121.
Step 6: Uroporphyrinogen III => Coproporphyrinogen III. Reaction R03197 (PC_RS07260), as in step 7 of module M00121.
Step 7: Coproporphyrinogen III => Coproporphyrin III. Coproporphyrinogen III + 3 Oxygen <=> Coproporphyrin III + 3 Hydrogen peroxide (R04178, EC 1.3.3.15). Catalysed by protoporphyrinogen/coproporphyrinogen III oxidase: PC_RS07255.
Step 8: Coproporphyrin III => Fe-coproporphyrin III. Fe-coproporphyrin III + 2 H+ <=> Coproporphyrin III + Fe2+ (R11329, EC 4.99.1.9). Catalysed by protoporphyrin/coproporphyrin ferrochelatase: PC_RS07460.
Step 9: Fe-coproporphyrin III => Heme. Reaction R11522. No gene is listed for this step.

Further reactions
  Cob(II)yrinate a,c diamide => Adenosyl cobyrinate a,c diamide. 2 ATP + 2 Cob(II)yrinate a,c diamide + [Reduced NADPH---hemoprotein reductase] <=> 2 Triphosphate + 2 Adenosyl cobyrinate a,c diamide + [Oxidized NADPH---hemoprotein reductase] (R12184, EC 2.5.1.17). Catalysed by cob(I)alamin adenosyltransferase: PC_RS03565.
  Cob(I)yrinate a,c diamide => Adenosyl cobyrinate a,c diamide. Cob(I)yrinate a,c diamide + ATP <=> Adenosyl cobyrinate a,c diamide + Triphosphate (R05220, EC 2.5.1.17). Catalysed by cob(I)alamin adenosyltransferase: PC_RS03565.
  Uroporphyrinogen I => Coproporphyrinogen I. Uroporphyrinogen I <=> Coproporphyrinogen I + 4 CO2 (R04972, EC 4.1.1.37). Catalysed by uroporphyrinogen decarboxylase: PC_RS07260.
  Heme => Heme O. Heme + H2O + trans,trans-Farnesyl diphosphate <=> Heme O + Diphosphate (R07411, EC 2.5.1.141). Catalysed by heme o synthase: PC_RS05750.
  Cob(I)alamin => Cobamide coenzyme. ATP + Cob(I)alamin <=> Triphosphate + Cobamide coenzyme (R01492, EC 2.5.1.17). Catalysed by cob(I)alamin adenosyltransferase: PC_RS03565.
  Cobinamide => Adenosyl cobinamide. ATP + Cobinamide <=> Triphosphate + Adenosyl cobinamide (R07268, EC 2.5.1.17). Catalysed by cob(I)alamin adenosyltransferase: PC_RS03565.

Modules complete in this genome
  Heme biosynthesis, plants and bacteria, glutamate => heme (M00121)
